NAC019 targets
Arabidopsis thaliana, PlantRegMap

Transcription factor gene: AT1G52890
Family: NAC
Product: NAC domain containing protein 19
Method: promoter scan with the factor's binding motif, no further support

Genes with the motif in their promoter (166):
ABC4, ABCG4, ABCI16, ACA8, ALC, APC1, ARFC1, ARI5, AT1G02540, AT1G02550, AT1G11480, AT1G17350, AT1G21520, AT1G23149, AT1G23150, AT1G23465, AT1G24200, AT1G29960, AT1G30925, AT1G43722, AT1G46840, AT1G48325, AT1G49952, AT1G50603, AT1G51035,
AT1G58050, AT1G58055, AT1G72416, AT2G02970, AT2G03850, AT2G18690, AT2G18720, AT2G18721, AT2G21920, AT2G31490, AT2G33710, AT2G35220, AT2G35760, AT2G41312, AT2G43440, AT2G44020, AT2G44030, AT3G03320, AT3G09950, AT3G11150, AT3G11230, AT3G11600, AT3G13500, AT3G13610, AT3G14820,
AT3G21470, AT3G22260, AT3G27416, AT3G27420, AT3G45950, AT3G46720, AT3G49130, AT3G50651, AT3G52270, AT3G52480, AT4G00090, AT4G03130, AT4G03135, AT4G05265, AT4G05270, AT4G08097, AT4G10080, AT4G11970, AT4G12930, AT4G12940, AT4G17830, AT5G04000, AT5G04680, AT5G05200, AT5G05210,
AT5G05330, AT5G08565, AT5G11840, AT5G12440, AT5G14495, AT5G14710, AT5G16140, AT5G16360, AT5G19850, AT5G23750, AT5G25590, AT5G26260, AT5G26990, AT5G27967, AT5G37740, AT5G41530, AT5G41750, AT5G44630, AT5G48130, AT5G49500, AT5G49860, AT5G50940, AT5G53260, AT5G54040, AT5G60000,
AT5G60010, AT5G63080, AT5G63085, AT5G64110, AT5G65005, AT5G65166, AT5G65533, AT5G65535, AT5G66470, ATMG00670, ATSPO11-1, ATTPPA, BGAL17, BGLU11, BGLU34, BGLU35, BHLH92, CKL6, CNGC16, CRK21, CS26, CYCD1;1, DEG1, DREB2A, ECH2,
EDA12, ELO1, ERD7, FKF1, FRO3, GAPC1, GATA5, GAUT4, GGP3, GSTU9, HB-7, HVA22B, ITPK1, KNAT6, LBD7, LCAT3, LCR51, LSH4, MAN1, MAPKKK19, MIR822, MSL2, NSP5, OASA2, PAS1,
PD1, PEPC1, PFD3, PLDGAMMA2, PMZ, PYL3, RD19, RLP7, RPS15, scpl44, SYP41, TOZ, TPS10, VAD1, VPS9A, XND1
